Organism: Comamonas thiooxydans CNB-1, genome GCF_000093145.3 (Betaproteobacteria); 12 of 12 orthologous groups of one pathway present.

- ArgA, N-acetylglutamate synthase (COG1246; EC 2.3.1.1): CTCNB1_RS09740 (WP_274518686.1, 276 aa), CTCNB1_RS10800 (WP_012838175.1, 448 aa)
- ArgJ, Glutamate N-acetyltransferase (ornithine transacetylase) (COG1364; EC 2.3.1.1;EC 2.3.1.35): CTCNB1_RS03815 (WP_012837097.1, 409 aa)
- ArgB, N-acetylglutamate kinase (COG0548; EC 2.7.2.8): CTCNB1_RS10800 (WP_012838175.1, 448 aa), CTCNB1_RS21475 (WP_003068053.1, 299 aa)
- ArgC, N-acetyl-gamma-glutamylphosphate reductase (COG0002; EC 1.2.1.38): CTCNB1_RS24295 (WP_041744391.1, 310 aa)
- ArgD, Acetylornithine aminotransferase (COG0160; EC 2.6.1.11): CTCNB1_RS00760 (WP_012836646.1, 457 aa)
- ArgD, Acetylornithine aminotransferase (COG4992; EC 2.6.1.11;EC 2.6.1.17): CTCNB1_RS00955 (WP_012836678.1, 399 aa), CTCNB1_RS18630 (WP_012839457.1, 398 aa)
- ArgE, Acetylornithine deacetylase (COG0624; EC 3.5.1.16): CTCNB1_RS00220 (WP_012836562.1, 428 aa), CTCNB1_RS10520 (WP_041744079.1, 418 aa), CTCNB1_RS12095 (WP_039050804.1, 399 aa), CTCNB1_RS12980 (WP_012838543.1, 430 aa), CTCNB1_RS19000 (WP_012839521.1, 591 aa), CTCNB1_RS19005 (WP_003063718.1, 425 aa), CTCNB1_RS21920 (WP_012839977.1, 593 aa), CTCNB1_RS23985 (WP_012840319.1, 497 aa)
- CarA, Carbamoylphosphate synthase small subunit (COG0505; EC 6.3.5.5): CTCNB1_RS16545 (WP_012839119.1, 390 aa)
- CarB, Carbamoylphosphate synthase large subunit (COG0458; EC 6.3.5.5): CTCNB1_RS16540 (WP_003067353.1, 1083 aa)
- ArgF, Ornithine carbamoyltransferase (COG0078; EC 2.1.3.3): CTCNB1_RS18635 (WP_012839458.1, 306 aa)
- ArgG, Argininosuccinate synthase (COG0137; EC 6.3.4.5): CTCNB1_RS07145 (WP_003057205.1, 445 aa)
- ArgH, Argininosuccinate lyase (COG0165; EC 4.3.2.1): CTCNB1_RS04735 (WP_041743923.1, 482 aa)

Pathway or system: Arginine biosynthesis.
